Histidine metabolism in Bacteroides vulgatus (metagenomic species pangenome msp_0069)
Subsystem of Gut microbiome atlas model msp_0069, a genome-scale metabolic model of Bacteroides vulgatus (metagenomic species pangenome msp_0069). It holds 16 reactions.
The model file names no subsystems; reactions are grouped by the subsystem or pathway that their identifiers have in BiGG, VMH, KEGG or MetaCyc, so a group may be only a fragment of its pathway.

reaction | equation | compartment | EC | gene rule | PMID
1-(5-Phospho-D-ribosyl)-ATP:pyrophosphate phosphoribosyl-transferase | ATP + PRPP -> PPi + Phosphoribosyl-ATP | cytosol | 2.4.2.17 | - | -
Phosphoribosyl-ATP pyrophosphohydrolase | H2O + Phosphoribosyl-ATP -> PPi + Phosphoribosyl-AMP | cytosol | 3.6.1.31 | - | -
1-(5-phospho-D-ribosyl)-AMP 1,6-hydrolase | H2O + Phosphoribosyl-AMP <-> phosphoribosylformiminoaicar-phosphate | cytosol | 3.5.4.19 | - | -
N-(5'-Phospho-D-ribosylformimino)-5-amino-1- | phosphoribosylformiminoaicar-phosphate <-> phosphoribulosylformimino-AICAR-phosphate | cytosol | 5.3.1.16 | - | -
Imidazole-glycerol-3-phosphate synthase | L-Glutamine + phosphoribulosylformimino-AICAR-phosphate -> L-Glutamate + H+ + D-erythro-imidazol-glycerol-phosphate + AICAR | cytosol | 2.4.2.-, 4.1.3.-, 4.3.2.10 | - | -
N-Formimino-L-glutamate formiminohydrolase | L-Glutamate + Formamide -> H2O + N-Formimino-L-glutamate | cytosol | 3.5.3.8 | - | -
5-Formiminotetrahydrofolate:L-glutamate N-formiminotransferase | L-Glutamate + 5-Formiminotetrahydrofolate <-> Tetrahydrofolate + N-Formimino-L-glutamate | cytosol | 2.1.2.5 | - | -
5-Amino-2-oxopentanoate:2-oxoglutarate aminotransferase | 2-Oxoglutarate + L-histidinol-phosphate <-> L-Glutamate + imidazole acetol-phosphate | cytosol | 2.6.1.9 | - | -
D-erythro-1-(Imidazol-4-yl)glycerol 3-phosphate hydro-lyase | D-erythro-imidazol-glycerol-phosphate -> H2O + imidazole acetol-phosphate | cytosol | 4.2.1.19 | - | -
Nalpha-(beta-alanyl)-L-histidine hydrolase | H2O + Carnosine <-> beta-Alanine + L-Histidine | cytosol | 3.4.13.3, 3.4.13.20 | - | -
L-Histidine carboxy-lyase | H+ + L-Histidine -> CO2 + Histamine | cytosol | 4.1.1.22, 4.1.1.28 | - | -
L-Histidine ammonia-lyase | L-Histidine <-> NH3 + Urocanate | cytosol | 4.3.1.3 | - | -
4-imidazolone-5-propanoate amidohydrolase | H2O + 4-Imidazolone-5-propanoate -> N-Formimino-L-glutamate | cytosol | 3.5.2.7 | - | -
4,5-Dihydro-4-oxo-5-imidazolepropanoate hydro-lyase | 4-Imidazolone-5-propanoate -> H2O + Urocanate | cytosol | 4.2.1.49 | - | -
L-Histidinol-phosphate phosphohydrolase | H2O + L-histidinol-phosphate -> Phosphate + H+ + L-Histidinol | cytosol | 3.1.3.15 | - | -
Imidazole acetaldehyde:NAD+ oxidoreductase | H2O + NAD + Imidazole acetaldehyde -> NADH + 2 H+ + 4-Imidazoleacetate | cytosol | 1.2.1.3 | - | -